TRNA-queuosine biosynthesis in Dokdonia sinensis

Class: tRNA modification. Proteins placed by automatic annotation (unreviewed entries).

Member: tRNA-guanosine(34) preQ1 transglycosylase (EC 2.4.2.29). Genes: tgt (EAX61_00415, A0A3M0GGT1)
  7-aminomethyl-7-carbaguanine + guanosine(34) in tRNA = 7-aminomethyl-7-carbaguanosine(34) in tRNA + guanine [RHEA:24104]
Member: S-adenosylmethionine:tRNA ribosyltransferase-isomerase (EC 2.4.99.17). Genes: queA (EAX61_13520, A0A3M0G677)
  7-aminomethyl-7-carbaguanosine(34) in tRNA + S-adenosyl-L-methionine = epoxyqueuosine(34) in tRNA + adenine + L-methionine + 2 H(+) [RHEA:32155]
Member: epoxyqueuosine reductase (EC 1.17.99.6). Genes: queG (EAX61_09110, A0A3M0G2S1)
  epoxyqueuosine(34) in tRNA + AH2 = queuosine(34) in tRNA + A + H2O [RHEA:32159]
